Organism: Xenorhabdus bovienii str. kraussei Quebec. Proteins placed by automatic annotation (unreviewed entries).

Sub-pathway: D-fructose 6-phosphate from N-acetylneuraminate
Step 5 of 5: glucosamine-6-phosphate deaminase (EC 3.5.99.6). Genes: nagB (XBKQ1_2520030, A0A077PGJ5)
  alpha-D-glucosamine 6-phosphate + H2O = beta-D-fructose 6-phosphate + NH4(+) [RHEA:12172]

Pathway: N-acetylneuraminate degradation (amino-sugar metabolism) in Xenorhabdus bovienii str. kraussei Quebec.
